L-homocysteine biosynthesis in Agrobacterium tumefaciens

Class: Amino-acid biosynthesis. Proteins placed by automatic annotation (unreviewed entries).

Sub-pathway: L-homocysteine from S-adenosyl-L-homocysteine
Step 1 of 1: adenosylhomocysteinase (EC 3.13.2.1). Genes: ahcY (Q84G37), ahcY (RU07_18925, A0A0D0JV06)
  S-adenosyl-L-homocysteine + H2O = L-homocysteine + adenosine [RHEA:21708]
